Tricarboxylic acid cycle in Paenibacillus herberti

Class: Carbohydrate metabolism. Proteins placed by automatic annotation (unreviewed entries).

Sub-pathway: (S)-malate from fumarate
Step 1 of 1: fumarate hydratase (EC 4.2.1.2). Genes: fumC (CGZ75_13750, A0A229NW03)
  (S)-malate = fumarate + H2O [RHEA:12460]

Sub-pathway: isocitrate from oxaloacetate
Step 1 of 2: citrate synthase (unknown stereospecificity) (EC 2.3.3.16); citrate (Si)-synthase (EC 2.3.3.1). Genes: CGZ75_00685 (A0A229NZK6)
  oxaloacetate + acetyl-CoA + H2O = citrate + CoA + H(+) [RHEA:16845]
Step 2 of 2: aconitate hydratase (EC 4.2.1.3). Genes: acnA (CGZ75_21505, A0A229NVD0)
  citrate = D-threo-isocitrate [RHEA:10336]

Sub-pathway: succinate from succinyl-CoA (ligase route)
Step 1 of 1: succinate--CoA ligase (ADP-forming) (EC 6.2.1.5); succinate--CoA ligase (GDP-forming) (EC 6.2.1.4). Genes: sucC (CGZ75_04510, A0A229P163), sucD (CGZ75_04515, A0A229P1Y8)
  succinate + ATP + CoA = succinyl-CoA + ADP + phosphate [RHEA:17661]
  GTP + succinate + CoA = succinyl-CoA + GDP + phosphate [RHEA:22120]
